Solute transport > carrier-mediated transport > plastidial iron permease (PIC1)
Oryza sativa ssp. indica, MapMan bin assignment (PLAZA 5.0)

Identifier: 24.2.24
Parent bin: Solute transport > carrier-mediated transport

Genes assigned to this bin (2):
- OsR498G0203119500.01
- OsR498G0613031800.01
